Polyprenyl Metabolism in Azospirillum halopraeferens DSM 3675
Subsystem of EMBL GEMs Azospirillum halopraeferens DSM 3675, a genome-scale metabolic model of Azospirillum halopraeferens DSM 3675. It holds 3 reactions and 2 genes.
The model file names no subsystems; reactions are grouped by the subsystem or pathway that their identifiers have in BiGG, VMH, KEGG or MetaCyc, so a group may be only a fragment of its pathway.

reaction | equation | compartment | EC | gene rule | PMID
Decaprenyl synthase | Farnesyl diphosphate + 7 Isopentenyl diphosphate → 7 Diphosphate + All trans Decaprenyl diphosphate | cytosol | 2.5.1.91 | WP_029008146.1 | -
Undecaprenyl-diphosphate synthase | Isopentenyl diphosphate + All trans Decaprenyl diphosphate → Diphosphate + Undecaprenyl diphosphate | cytosol | - | WP_029008146.1 | -
2C-methyl-D-erythritol 2,4 cyclodiphosphate dehydratase | 2-C-methyl-D-erythritol 2,4-cyclodiphosphate + H+ → 1-hydroxy-2-methyl-2-(E)-butenyl 4-diphosphate + H2O | cytosol | - | WP_029010671.1 | -